D-ribose degradation in Mageeibacillus indolicus UPII9-5

Class: Carbohydrate metabolism. Proteins placed by automatic annotation (unreviewed entries).

Sub-pathway: D-ribose 5-phosphate from beta-D-ribopyranose
Step 2 of 2: ribokinase (EC 2.7.1.15). Genes: rbsK (HMPREF0868_0263, D3R094)
  D-ribose + ATP = D-ribose 5-phosphate + ADP + H(+) [RHEA:13697]
